Striatonigral Degeneration, Childhood-Onset
Mus musculus, Rat Genome Database disease ontology annotations

Identifier: DOID:9000686
Synonyms: Lenk-Ploski syndrome; SNDC; VAC14-related condition
Parent terms: is a striatonigral degeneration
Evidence codes: ISO sequence orthology

Genes annotated directly (1):
- Vac14 (Vac14 homolog (S. cerevisiae)): ISO from OMIM; ISO from ClinVar PMID:17576681
